Nucleotide Salvage Pathway in Nocardia pneumoniae NBRC 100136
Subsystem of EMBL GEMs Nocardia pneumoniae NBRC 100136, a genome-scale metabolic model of Nocardia pneumoniae NBRC 100136. It holds 97 reactions and 77 genes.
The model file names no subsystems; reactions are grouped by the subsystem or pathway that their identifiers have in BiGG, VMH, KEGG or MetaCyc, so a group may be only a fragment of its pathway.

1. Adenosine deaminase, EC 3.5.4.4
   Adenosine + H+ + H2O => Inosine + Ammonium  (cytosol)
   Genes: WP_040774678.1 or WP_040785239.1 or WP_083889132.1

2. Inosine hydrolase, EC 3.2.2.8
   H2O + Inosine => Hypoxanthine + D-Ribose  (cytosol)
   Genes: WP_040778055.1

3. Hypoxanthine dehydrogenase, EC 1.17.1.4
   H2O + Hypoxanthine + NAD+ => H+ + NADH + Xanthine  (cytosol)
   Genes: WP_040784277.1 or WP_085997122.1

4. Purine-nucleoside phosphorylase (Xanthosine), EC 2.4.2.1
   Phosphate + Xanthosine <=> Alpha-D-Ribose 1-phosphate + Xanthine  (cytosol)
   Genes: WP_040774803.1

5. Purine-nucleoside phosphorylase (Adenosine), EC 2.4.2.1
   Adenosine + Phosphate <=> Adenine + Alpha-D-Ribose 1-phosphate  (cytosol)
   Genes: WP_040774803.1

6. Adenine deaminase, EC 3.5.4.2
   Adenine + H+ + H2O => Hypoxanthine + Ammonium  (cytosol)
   Genes: WP_040787209.1 or WP_083889132.1

7. Hypoxanthine phosphoribosyltransferase (Hypoxanthine), EC 2.4.2.8
   Hypoxanthine + 5-Phospho-alpha-D-ribose 1-diphosphate => IMP + Diphosphate  (cytosol)
   Genes: WP_040773205.1 or WP_040786367.1

8. Purine-nucleoside phosphorylase (Inosine), EC 2.4.2.15
   Inosine + Phosphate <=> Hypoxanthine + Alpha-D-Ribose 1-phosphate  (cytosol)
   Genes: WP_040774803.1

9. Purine-nucleoside phosphorylase (Deoxyinosine), EC 2.4.2.4
   Deoxyinosine + Phosphate <=> 2-Deoxy-D-ribose 1-phosphate + Hypoxanthine  (cytosol)
   Genes: WP_040774803.1

10. Purine-nucleoside phosphorylase (Deoxyadenosine), EC 2.4.2.1
   Deoxyadenosine + Phosphate <=> 2-Deoxy-D-ribose 1-phosphate + Adenine  (cytosol)
   Genes: WP_040774803.1

11. Purine-nucleoside phosphorylase (Deoxyguanosine), EC 2.4.2.4
   Deoxyguanosine + Phosphate <=> 2-Deoxy-D-ribose 1-phosphate + Guanine  (cytosol)
   Genes: WP_040774803.1

12. Thymidine phosphorylase, EC 2.4.2.4
   Phosphate + Thymidine <=> 2-Deoxy-D-ribose 1-phosphate + Thymine  (cytosol)
   Genes: WP_051022149.1

13. Guanine deaminase, EC 3.5.4.3
   Guanine + H+ + H2O => Ammonium + Xanthine  (cytosol)
   Genes: WP_040772787.1

14. Xanthine dehydrogenase, EC 1.17.1.4
   H2O + NAD+ + Xanthine => H+ + NADH + Urate  (cytosol)
   Genes: WP_040776035.1 or WP_040784277.1 or WP_085997122.1

15. Xanthine phosphoribosyltransferase, EC 2.4.2.8
   5-Phospho-alpha-D-ribose 1-diphosphate + Xanthine => Diphosphate + Xanthosine 5'-phosphate  (cytosol)
   Genes: WP_040786367.1

16. Guanine phosphoribosyltransferase, EC 2.4.2.8
   Guanine + 5-Phospho-alpha-D-ribose 1-diphosphate => GMP + Diphosphate  (cytosol)
   Genes: WP_040786367.1

17. Guanylate kinase (GMP:ATP), EC 2.7.4.8
   ATP + GMP <=> ADP + GDP  (cytosol)
   Genes: WP_040780045.1 or WP_040782046.1

18. Purine-nucleoside phosphorylase (Guanosine), EC 2.4.2.15
   Guanosine + Phosphate <=> Guanine + Alpha-D-Ribose 1-phosphate  (cytosol)
   Genes: WP_040774803.1

19. Adenine phosphoribosyltransferase, EC 2.4.2.8
   Adenine + 5-Phospho-alpha-D-ribose 1-diphosphate => AMP + Diphosphate  (cytosol)
   Genes: WP_083889481.1

20. Adenylate kinase, EC 2.7.4.3
   AMP + ATP <=> 2 ADP  (cytosol)
   Genes: WP_040774342.1

21. Adentylate kinase (GTP), EC 2.7.4.4
   AMP + GTP <=> ADP + GDP  (cytosol)
   Genes: WP_040774342.1

22. Adenylate cyclase, EC 4.6.1.1
   ATP => CAMP + Diphosphate  (cytosol)
   Genes: WP_040774158.1 or WP_040777937.1 or WP_040784420.1 or WP_083889915.1 or (WP_051022976.1 and WP_085997153.1)

23. 3',5'-cyclic-nucleotide phosphodiesterase, EC 3.1.4.53
   CAMP + H2O => AMP + H+  (cytosol)
   Genes: WP_051022985.1 or WP_051023003.1

24. Adenosine kinase, EC 2.7.1.74
   Adenosine + ATP => ADP + AMP + H+  (cytosol)
   Genes: WP_040776743.1

25. ADPribose diphosphatase, EC 3.6.1.13
   ADPribose + H2O => AMP + 2 H+ + Alpha-D-Ribose 5-phosphate  (cytosol)
   Genes: WP_040772663.1 or WP_040777133.1 or WP_051023434.1

26. Ap4A synthetase, EC 2.7.7
   2 ATP + H+ => P1,P4-Bis(5'-adenosyl) tetraphosphate + Diphosphate  (cytosol)
   Genes: WP_040773243.1

27. Ap4A hydrolase, EC 3.6.1.41
   P1,P4-Bis(5'-adenosyl) tetraphosphate + H2O => 2 ADP + 2 H+  (cytosol)
   Genes: WP_051022739.1

28. ATP amine hydrolysis (spontaneous), EC 3.5.4.18
   ATP + H+ + H2O => ITP + Ammonium  (cytosol)
   Genes: none (spontaneous)

29. Adentylate kinase (ITP)
   AMP + ITP <=> ADP + IDP  (cytosol)
   Genes: WP_040774342.1

30. Nucleoside-triphosphatase (ITP), EC 3.6.1.5
   H2O + ITP => H+ + IDP + Phosphate  (cytosol)
   Genes: WP_040772747.1 or WP_085997117.1

31. Nucleoside triphosphate pyrophosphorylase (itp), EC 3.6.1.8
   H2O + ITP => H+ + IMP + Diphosphate  (cytosol)
   Genes: WP_085997019.1

32. Cytosine deaminase, EC 3.5.4.1
   Cytosine + H+ + H2O => Ammonium + Uracil  (cytosol)
   Genes: WP_040772952.1 or WP_040780549.1

33. Pyrimidine oxygenase
   H+ + NADH + O2 + Uracil => NAD+ + Ureidoacrylate peracid  (cytosol)
   Genes: (WP_040779220.1 and WP_040786768.1) or (WP_040781010.1 and WP_040784967.1) or (WP_040781010.1 and WP_083889525.1) or (WP_040784967.1 and WP_040786768.1) or (WP_040786768.1 and WP_083889525.1)

34. Peroxyureidoacrylate hydrolase, EC 3.5.1.110
   H2O + Ureidoacrylate peracid => Carbamate + H+ + Peroxyaminoacrylate  (cytosol)
   Genes: WP_040779650.1

35. Carbamate deaminase, EC 4.2.1.104
   Carbamate + 2 H+ => CO2 + Ammonium  (cytosol)
   Genes: none (spontaneous)

36. Peroxyaminoacrylate reductase
   NADH + Peroxyaminoacrylate => 3-Aminoacrylate + H2O + NAD+  (cytosol)
   Genes: WP_040772946.1

37. 3-aminoacrylate hydrolase, EC 3.5.1.-
   3-Aminoacrylate + H+ + H2O => Malonate semialdehyde + Ammonium  (cytosol)
   Genes: WP_040773182.1 or WP_040783977.1

38. Uracil phosphoribosyltransferase, EC 2.4.2.9
   5-Phospho-alpha-D-ribose 1-diphosphate + Uracil => Diphosphate + UMP  (cytosol)
   Genes: WP_040774761.1 or WP_040780060.1 or WP_083889151.1

39. UMP kinase, EC 2.7.4.4
   ATP + UMP <=> ADP + UDP  (cytosol)
   Genes: WP_040780648.1 or WP_040787355.1

40. Cytidine deaminase, EC 3.5.4.5
   Cytidine + H+ + H2O => Ammonium + Uridine  (cytosol)
   Genes: WP_040774676.1

41. Uridine kinase  ATPUridine, EC 2.7.1.48
   ATP + Uridine => ADP + H+ + UMP  (cytosol)
   Genes: WP_083889904.1

42. Uridine kinase (GTP:Uridine), EC 2.7.1.48
   GTP + Uridine => GDP + H+ + UMP  (cytosol)
   Genes: WP_083889904.1

43. ATP:cytidine 5'-phosphotransferase, EC 2.7.1.48
   ATP + Cytidine => ADP + CMP + H+  (cytosol)
   Genes: WP_083889904.1

44. Cytidine kinase (GTP), EC 2.7.1.48
   Cytidine + GTP => CMP + GDP + H+  (cytosol)
   Genes: WP_083889904.1

45. Cytidylate kinase (CMP), EC 2.7.4.25
   ATP + CMP <=> ADP + CDP  (cytosol)
   Genes: WP_040787355.1

46. Nucleoside-diphosphate kinase (ATP:CDP), EC 2.7.4.6
   ATP + CDP <=> ADP + CTP  (cytosol)
   Genes: WP_040775911.1

47. Nucleoside-triphosphatase (CTP), EC 3.6.1.5
   CTP + H2O => CDP + H+ + Phosphate  (cytosol)
   Genes: WP_040772747.1 or WP_085997117.1

48. Ribonucleoside-diphosphate reductase (CDP), EC 1.17.4.1
   CDP + Reduced thioredoxin => DCDP + H2O + Oxidized thioredoxin  (cytosol)
   Genes: WP_040777328.1 or WP_040785123.1 or (WP_040780969.1 and WP_051022831.1)

49. Cytidylate kinase (dCMP), EC 2.7.4.25
   ATP + DCMP <=> ADP + DCDP  (cytosol)
   Genes: WP_040787355.1

50. Nucleoside-diphosphate kinase (ATP:dCDP), EC 2.7.4.6
   ATP + DCDP <=> ADP + DCTP  (cytosol)
   Genes: WP_040775911.1

51. DCTP deaminase, EC 3.5.4.13
   DCTP + H+ + H2O => DUTP + Ammonium  (cytosol)
   Genes: WP_040784677.1

52. DUTP diphosphatase, EC 3.6.1.23
   DUTP + H2O => DUMP + H+ + Diphosphate  (cytosol)
   Genes: WP_040776046.1 or WP_040780258.1 or WP_085997127.1

53. Thymidylate synthase, EC 2.1.1.45
   DUMP + 5,10-Methylenetetrahydrofolate => 7,8-Dihydrofolate + DTMP  (cytosol)
   Genes: WP_051023008.1

54. DTMP kinase, EC 2.7.4.9
   ATP + DTMP <=> ADP + DTDP  (cytosol)
   Genes: WP_040781847.1

55. Nucleoside-diphosphate kinase (ATP:dTDP), EC 2.7.4.6
   ATP + DTDP <=> ADP + DTTP  (cytosol)
   Genes: WP_040775911.1

56. Nucleoside triphosphate pyrophosphorylase (dttp), EC 3.6.1.19
   DTTP + H2O => DTMP + H+ + Diphosphate  (cytosol)
   Genes: WP_040776046.1 or WP_085997127.1

57. Nucleoside-diphosphate kinase (ATP:dUDP), EC 2.7.4.6
   ATP + DUDP <=> ADP + DUTP  (cytosol)
   Genes: WP_040775911.1

58. Nucleoside triphosphate pyrophosphorylase (dctp), EC 3.6.1.65
   DCTP + H2O => DCMP + H+ + Diphosphate  (cytosol)
   Genes: WP_040776046.1 or WP_040780217.1 or WP_040785972.1 or WP_085997127.1

59. Nucleoside triphosphate pyrophosphorylase (ctp), EC 3.6.1.8
   CTP + H2O => CMP + H+ + Diphosphate  (cytosol)
   Genes: WP_040780217.1 or WP_040785972.1 or WP_085997127.1

60. Deoxyadenosine deaminase, EC 3.5.4.4
   Deoxyadenosine + H+ + H2O => Deoxyinosine + Ammonium  (cytosol)
   Genes: WP_040785239.1 or WP_083889132.1

61. Diguanylate cyclase
   2 GTP => 2 Diphosphate + Cyclic diguanosine monophosphate  (cytosol)
   Genes: WP_040772648.1 or WP_040774858.1 or WP_040775164.1 or WP_040781845.1 or WP_051023003.1 or WP_063821763.1 or WP_085997097.1

62. GTP diphosphohydrolase, EC 3.6.1.5
   GTP + 2 H2O => GMP + 2 H+ + 2 Phosphate  (cytosol)
   Genes: WP_040780159.1

63. GTP amine hydrolysis (spontaneous)
   GTP + H+ + H2O => Ammonium + XTP  (cytosol)
   Genes: none (spontaneous)

64. Nucleoside triphosphate pyrophosphorylase (xtp), EC 3.6.1.66
   H2O + XTP => H+ + Diphosphate + Xanthosine 5'-phosphate  (cytosol)
   Genes: WP_085997019.1

65. Guanylate cyclase, EC 4.6.1.2
   GTP => 3',5'-Cyclic GMP + Diphosphate  (cytosol)
   Genes: WP_040777937.1

66. 3',5'-cyclic-nucleotide phosphodiesterase, EC 3.1.4.35
   3',5'-Cyclic GMP + H2O => GMP + H+  (cytosol)
   Genes: WP_051022985.1

67. Linear diguanylate phosphodiesterase
   H2O + 5-Phosphoguanylyl(3->5)guanosine => 2 GMP + H+  (cytosol)

68. Nucleoside-diphosphate kinase (ATP:GDP), EC 2.7.4.6
   ATP + GDP <=> ADP + GTP  (cytosol)
   Genes: WP_040775911.1

69. Nucleoside-diphosphate kinase (ATP:UDP), EC 2.7.4.6
   ATP + UDP <=> ADP + UTP  (cytosol)
   Genes: WP_040775911.1

70. Nucleoside triphosphate pyrophosphorylase (utp), EC 3.6.1.8
   H2O + UTP => H+ + Diphosphate + UMP  (cytosol)
   Genes: WP_085997127.1

71. Nicotinate-nucleotide adenylyltransferase, EC 2.7.7.18
   ATP + H+ + Nicotinate D-ribonucleotide <=> Deamino-NAD+ + Diphosphate  (cytosol)
   Genes: WP_051022224.1

72. 5'-nucleotidase (XMP), EC 3.1.3.5
   H2O + Xanthosine 5'-phosphate => Phosphate + Xanthosine  (periplasm)
   Genes: WP_051022367.1

73. 5'-nucleotidase (IMP), EC 3.1.3.5
   H2O + IMP => Inosine + Phosphate  (periplasm)
   Genes: WP_051022367.1

74. 5'-nucleotidase (UMP), EC 3.1.3.5
   H2O + UMP => Phosphate + Uridine  (periplasm)
   Genes: WP_051022367.1

75. 5'-nucleotidase (dCMP), EC 3.1.3.89
   DCMP + H2O => Deoxycytidine + Phosphate  (periplasm)
   Genes: WP_051022367.1

76. 5'-nucleotidase (CMP), EC 3.1.3.91
   CMP + H2O => Cytidine + Phosphate  (periplasm)
   Genes: WP_051022367.1

77. 5'-nucleotidase (dTMP), EC 3.1.3.89
   DTMP + H2O => Phosphate + Thymidine  (periplasm)
   Genes: WP_051022367.1

78. 5'-nucleotidase (dAMP), EC 3.1.3.89
   DAMP + H2O => Deoxyadenosine + Phosphate  (periplasm)
   Genes: WP_051022367.1

79. 5'-nucleotidase (AMP), EC 3.1.3.5
   AMP + H2O => Adenosine + Phosphate  (periplasm)
   Genes: WP_051022367.1

80. 5'-nucleotidase (dGMP), EC 3.1.3.89
   DGMP + H2O => Deoxyguanosine + Phosphate  (periplasm)
   Genes: WP_051022367.1

81. Nucleoside-triphosphatase (GTP), EC 3.6.5.6
   GTP + H2O => GDP + H+ + Phosphate  (cytosol)
   Genes: WP_040772747.1 or WP_085997117.1

82. Nucleoside triphosphate pyrophosphorylase (gtp), EC 3.6.1.8
   GTP + H2O => GMP + H+ + Diphosphate  (cytosol)
   Genes: WP_085997127.1 or WP_085997157.1

83. Nucleoside triphosphate pyrophosphorylase (atp), EC 3.6.1.8
   ATP + H2O => AMP + H+ + Diphosphate  (cytosol)
   Genes: WP_085997127.1

84. Nucleoside triphosphate tripolyhydrolase
   GTP + H2O => Guanosine + Inorganic triphosphate  (cytosol)
   Genes: WP_040776006.1

85. Ribonucleoside-diphosphate reductase (ADP), EC 1.17.4.1
   ADP + Reduced thioredoxin => DADP + H2O + Oxidized thioredoxin  (cytosol)
   Genes: WP_040777328.1 or WP_040785123.1

86. Deoxyadenylate kinase, EC 2.7.4.3
   ATP + DAMP <=> ADP + DADP  (cytosol)
   Genes: WP_040785113.1

87. Nucleoside-diphosphate kinase (ATP:dADP), EC 2.7.4.6
   ATP + DADP <=> ADP + DATP  (cytosol)
   Genes: WP_040775911.1

88. Nucleoside triphosphate pyrophosphorylase (datp), EC 3.6.1.19
   DATP + H2O => DAMP + H+ + Diphosphate  (cytosol)
   Genes: WP_085997127.1

89. Ribonucleoside-diphosphate reductase (GDP), EC 1.17.4.1
   GDP + Reduced thioredoxin => DGDP + H2O + Oxidized thioredoxin  (cytosol)
   Genes: WP_040777328.1 or WP_040785123.1 or (WP_040780969.1 and WP_051022831.1)

90. Deoxyguanylate kinase (dGMP:ATP), EC 2.7.4.8
   ATP + DGMP <=> ADP + DGDP  (cytosol)
   Genes: WP_040780045.1 or WP_040782046.1

91. Nucleoside-diphosphate kinase (ATP:dGDP), EC 2.7.4.6
   ATP + DGDP <=> ADP + DGTP  (cytosol)
   Genes: WP_040775911.1

92. Nucleoside triphosphate pyrophosphorylase (dgtp), EC 3.6.1.19
   DGTP + H2O => DGMP + H+ + Diphosphate  (cytosol)
   Genes: WP_085997127.1 or WP_085997157.1

93. Nucleoside triphosphate tripolyhydrolase, EC 3.1.5.1
   DGTP + H2O => Deoxyguanosine + Inorganic triphosphate  (cytosol)
   Genes: WP_040776006.1

94. Ribonucleoside-diphosphate reductase (UDP), EC 1.17.4.1
   Reduced thioredoxin + UDP => DUDP + H2O + Oxidized thioredoxin  (cytosol)
   Genes: WP_040777328.1 or WP_040785123.1

95. Ribonucleoside-triphosphate reductase (ATP) (flavodoxin)
   ATP + Flavodoxin (reduced) - obsolete => DATP + H2O + Flavodoxin (oxidized) - obsolete  (cytosol)

96. Thymidine kinase (ATP:thymidine), EC 2.7.1.21
   ATP + Thymidine => ADP + DTMP + H+  (cytosol)

97. Xanthosine hydrolase, EC 3.2.2.1
   H2O + Xanthosine => D-Ribose + Xanthine  (cytosol)

Genes: WP_040773182.1, WP_040783977.1, WP_040774678.1, WP_040785239.1, WP_083889132.1, WP_040787209.1, WP_040774342.1, WP_040774158.1, WP_040777937.1, WP_040784420.1, WP_083889915.1, WP_051022976.1, WP_085997153.1, WP_040776743.1, WP_040772663.1, WP_040777133.1, WP_051023434.1, WP_083889481.1, WP_051022739.1, WP_040773243.1, WP_040772952.1, WP_040780549.1, WP_040774676.1, WP_083889904.1, WP_040787355.1, WP_040785113.1, WP_040784677.1, WP_040780045.1, WP_040782046.1, WP_040772648.1, WP_040774858.1, WP_040775164.1, WP_040781845.1, WP_051023003.1, WP_063821763.1, WP_085997097.1, WP_040781847.1, WP_040776046.1, WP_040780258.1, WP_085997127.1, WP_040780159.1, WP_040772787.1, WP_040786367.1, WP_040784277.1, WP_085997122.1, WP_040773205.1, WP_040778055.1, WP_040775911.1, WP_051022224.1, WP_051022367.1, WP_040772747.1, WP_085997117.1, WP_085997157.1, WP_085997019.1, WP_040780217.1, WP_040785972.1, WP_040776006.1, WP_051022985.1, WP_040772946.1, WP_040774803.1, WP_040779220.1, WP_040786768.1, WP_040781010.1, WP_040784967.1, WP_083889525.1, WP_040777328.1, WP_040785123.1, WP_040780969.1, WP_051022831.1, WP_051022149.1, WP_051023008.1, WP_040780648.1, WP_040774761.1, WP_040780060.1, WP_083889151.1, WP_040779650.1, WP_040776035.1